Porphyrin metabolism - Thermococcus siculi
KEGG pathway tsl00860
Organism: Thermococcus siculi (Prokaryotes > Archaea > Methanobacteriota > Thermococcus)
Genes are placed on KEGG's reference pathway by orthology. The organism may not use every step.
Class: Metabolism > Metabolism of cofactors and vitamins

Porphyrins are a group of chemical compounds with the backbone ring structure consisting of four linked pyrrole units. Metal complexes of porphyrins, as well as those of corrinoids with the one-carbon shorter ring structure, play important biological roles. They include iron-containing heme, magnesium-containing chlorophyll, nickel-containing coenzyme F430 and cobalt-containing cobamide (such as vitamin B12 coenzyme) as shown in this map.

Reactions:
  L-Glutamate => L-Glutamyl-tRNA(Glu). tRNA(Glu) + L-Glutamate + ATP <=> L-Glutamyl-tRNA(Glu) + Diphosphate + AMP (R05578, EC 6.1.1.17). Catalysed by glutamyl-tRNA synthetase: gltX (A3L11_05945).
  Cob(II)yrinate a,c diamide => Adenosyl cobyrinate a,c diamide. 2 ATP + 2 Cob(II)yrinate a,c diamide + [Reduced NADPH---hemoprotein reductase] <=> 2 Triphosphate + 2 Adenosyl cobyrinate a,c diamide + [Oxidized NADPH---hemoprotein reductase] (R12184, EC 2.5.1.17). Catalysed by cob(I)alamin adenosyltransferase: A3L11_07880; cob(I)alamin adenosyltransferase: A3L11_01940.
  Cob(I)yrinate a,c diamide => Adenosyl cobyrinate a,c diamide. Cob(I)yrinate a,c diamide + ATP <=> Adenosyl cobyrinate a,c diamide + Triphosphate (R05220, EC 2.5.1.17). Catalysed by cob(I)alamin adenosyltransferase: A3L11_07880; cob(I)alamin adenosyltransferase: A3L11_01940.
  Cob(I)alamin => Cobamide coenzyme. ATP + Cob(I)alamin <=> Triphosphate + Cobamide coenzyme (R01492, EC 2.5.1.17). Catalysed by cob(I)alamin adenosyltransferase: A3L11_07880; cob(I)alamin adenosyltransferase: A3L11_01940.
  Cobinamide => Adenosyl cobinamide. ATP + Cobinamide <=> Triphosphate + Adenosyl cobinamide (R07268, EC 2.5.1.17). Catalysed by cob(I)alamin adenosyltransferase: A3L11_07880; cob(I)alamin adenosyltransferase: A3L11_01940.
